Organism: Acinetobacter amyesii. Proteins placed by automatic annotation (unreviewed entries).

Member: 6-carboxytetrahydropterin synthase (EC 4.1.2.50). Genes: B1202_02200 (A0A1T1H6Q1)
  7,8-dihydroneopterin 3'-triphosphate + H2O = 6-carboxy-5,6,7,8-tetrahydropterin + triphosphate + acetaldehyde + 2 H(+) [RHEA:27966]
Member: 7-carboxy-7-deazaguanine synthase (EC 4.3.99.3). Genes: queE (B1202_09460, A0A1T1GYK4)
  6-carboxy-5,6,7,8-tetrahydropterin + H(+) = 7-carboxy-7-carbaguanine + NH4(+) [RHEA:27974]
Member: 7-cyano-7-deazaguanine synthase (EC 6.3.4.20). Genes: queC (B1202_09465, A0A1T1GYG8)
  7-carboxy-7-carbaguanine + NH4(+) + 2 ATP = 7-cyano-7-carbaguanine + 2 AMP + 2 diphosphate + 2 H(+) [RHEA:27982]

Pathway: 7-cyano-7-deazaguanine biosynthesis (purine metabolism) in Acinetobacter amyesii.
